Lipid IV(A) biosynthesis in Sulfuriferula multivorans

Class: Glycolipid biosynthesis. Proteins placed by automatic annotation (unreviewed entries).

Sub-pathway: lipid IV(A) from (3R)-3-hydroxytetradecanoyl-[acyl-carrier-protein] and UDP-N-acetyl-alpha-D-glucosamine
Step 1 of 6: acyl-[acyl-carrier-protein]--UDP-N-acetylglucosamine O-acyltransferase (EC 2.3.1.129). Genes: lpxA (SFMTTN_2394, A0A401JG20)
  a (3R)-hydroxyacyl-[ACP] + UDP-N-acetyl-alpha-D-glucosamine = a UDP-3-O-[(3R)-3-hydroxyacyl]-N-acetyl-alpha-D-glucosamine + holo-[ACP] [RHEA:67812]
Step 2 of 6: UDP-3-O-acyl-N-acetylglucosamine deacetylase (EC 3.5.1.108). Genes: lpxC (SFMTTN_0109, A0A401J9R9)
  a UDP-3-O-[(3R)-3-hydroxyacyl]-N-acetyl-alpha-D-glucosamine + H2O = a UDP-3-O-[(3R)-3-hydroxyacyl]-alpha-D-glucosamine + acetate [RHEA:67816]
Step 4 of 6: UDP-2,3-diacylglucosamine diphosphatase (EC 3.6.1.54). Genes: lpxH (SFMTTN_2607, A0A401JGR3)
  UDP-2-N,3-O-bis[(3R)-3-hydroxytetradecanoyl]-alpha-D-glucosamine + H2O = 2-N,3-O-bis[(3R)-3-hydroxytetradecanoyl]-alpha-D-glucosaminyl 1-phosphate + UMP + 2 H(+) [RHEA:25213]
Step 6 of 6: tetraacyldisaccharide 4'-kinase (EC 2.7.1.130). Genes: lpxK (SFMTTN_3378, A0A401JHR1)
  a lipid A disaccharide + ATP = a lipid IVA + ADP + H(+) [RHEA:67840]
